# ZNF480
Organism: Homo sapiens

Predicted complexes listed under this subunit:
- ZNF587B, ZNF467, ZNF721, ZNF480, ZNF443, ZFP30 [hu.MAP3]